# Predicted complex CDC34-TCEANC2-UBE2R2-UBXN7 and others
Organism: Homo sapiens
Complex Portal accession: CPX-11059

Components:
UBXN7 (UBX domain-containing protein 7, UniProt O94888)
CDC34 (Ubiquitin-conjugating enzyme E2 R1, UniProt P49427)
UBE2R2 (Ubiquitin-conjugating enzyme E2 R2, UniProt Q712K3)
TCEANC2 (Transcription elongation factor A N-terminal and central domain-containing protein 2, UniProt Q96MN5)
WDR70 (WD repeat-containing protein 70, UniProt Q9NW82)

hu.MAP: huMAP3_04044.1
Evidence: machine learning method evidence used in automatic assertion (ECO:0008004)